Acetyl-CoA biosynthesis in Stecheria intestinalis

Class: Metabolic intermediate biosynthesis. Proteins placed by automatic annotation (unreviewed entries).

Sub-pathway: acetyl-CoA from acetate
Step 1 of 2: acetate kinase (EC 2.7.2.1). Genes: ackA (FYJ51_01005, A0A7X2NQ30)
  acetate + ATP = acetyl phosphate + ADP [RHEA:11352]
